AGORA2 Murdochiella massiliensis CSUR P1987: Folate metabolism
Organism: Murdochiella massiliensis CSUR P1987
21 reactions and 14 genes.
Reactions are grouped by the subsystem they have in other AGORA2 strains.

1. alkaline phosphatase (Dihydroneopterin), EC 3.1.3.1
   7,8-dihydroneopterin 3-triphosphate(4-) + 3 Water → Dihydroneopterin + 2 proton + 3 hydrogenphosphate  (cytoplasm)
   Genes: BN3910_RS02140

2. dihydropteroate synthase, EC 2.5.1.15
   2-Amino-4-hydroxy-6-hydroxymethyl-7,8-dihydropteridine + 4-Aminobenzoate → Dihydropteroate + Water  (cytoplasm)
   Genes: BN3910_RS02130 or BN3910_RS02135

3. dihydrofolate synthase, EC 6.3.2.12
   ATP + Dihydropteroate + L-glutamate → ADP + 7,8-Dihydrofolate + proton + hydrogenphosphate  (cytoplasm)
   Genes: (BN3910_RS03295 or BN3910_RS02125) and (BN3910_RS02125 or BN3910_RS03295)

4. dihydrofolate reductase, EC 1.5.1.3
   7,8-Dihydrofolate + Nicotinamide adenine dinucleotide phosphate ⇌ Folate + Nicotinamide adenine dinucleotide phosphate - reduced  (cytoplasm)
   Genes: BN3910_RS00515

5. Dihydrofolate Reductase, EC 1.5.1.3
   7,8-Dihydrofolate + proton + Nicotinamide adenine dinucleotide phosphate - reduced ⇌ Nicotinamide adenine dinucleotide phosphate + 5,6,7,8-Tetrahydrofolate  (cytoplasm)
   Genes: BN3910_RS00515

6. TetrahydrofolateL-glutamate gamma-ligase (ADP-forming), EC 6.3.2.17
   ATP + L-glutamate + 5,6,7,8-Tetrahydrofolate → ADP + proton + hydrogenphosphate + Tetrahydrofolyl-[Glu](2)  (cytoplasm)
   Genes: BN3910_RS02125 or BN3910_RS03295

7. Formate-Tetrahydrofolate Ligase, EC 6.3.2.17
   ATP + Formate + 5,6,7,8-Tetrahydrofolate → 10-Formyltetrahydrofolate + ADP + hydrogenphosphate  (cytoplasm)
   Genes: BN3910_RS06665

8. Folylpolyglutamate Synthetase (10Fthf), EC 6.3.2.17
   10-Formyltetrahydrofolate + ATP + 4 L-glutamate → 10-formyltetrahydrofolate-[Glu](5) + ADP + 3 Water + proton + hydrogenphosphate  (cytoplasm)
   Genes: (BN3910_RS02125 or BN3910_RS03295) and (BN3910_RS02125 or BN3910_RS03295)

9. Methenyltetrahydrofolate Cyclohydrolase, EC 3.5.4.9
   Water + 5,10-Methenyltetrahydrofolate ⇌ 10-Formyltetrahydrofolate + proton  (cytoplasm)
   Genes: BN3910_RS03420

10. Glutamate formiminotransferase (EC 2.1.2.5) @ Glutamate formyltransferase
   5-Formiminotetrahydrofolate + L-glutamate ⇌ N-Formimidoyl-L-glutamate + proton + 5,6,7,8-Tetrahydrofolate  (cytoplasm)
   Genes: BN3910_RS06670 or BN3910_RS06670

11. rxn03005
   N2-Formyl-N1-(5-phospho-D-ribosyl)glycinamide + 2 proton + 5,6,7,8-Tetrahydrofolate ⇌ N1-(5-Phospho-D-ribosyl)glycinamide + Water + 5,10-Methenyltetrahydrofolate  (cytoplasm)
   Genes: BN3910_RS07600

12. Formiminotetrahydrofolate Cyclodeaminase (Ec 4.3.1.4), EC 3.2.1.18
   5-Formiminotetrahydrofolate + 2 proton ⇌ 5,10-Methenyltetrahydrofolate + Ammonium  (cytoplasm)
   Genes: BN3910_RS06660

13. Methylenetetrahydrofolate Dehydrogenase (NADP), EC 1.5.1.5
   5,10-Methylenetetrahydrofolate + Nicotinamide adenine dinucleotide phosphate ⇌ 5,10-Methenyltetrahydrofolate + Nicotinamide adenine dinucleotide phosphate - reduced  (cytoplasm)
   Genes: BN3910_RS03420

14. 5-Formethyltetrahydrofolate Cyclo-Ligase, EC 6.3.3.2
   5-formyltetrahydrofolate(2-) + ATP → ADP + 5,10-Methenyltetrahydrofolate + hydrogenphosphate  (cytoplasm)
   Genes: BN3910_RS03135

15. 2-amino-4-hydroxy-6-hydroxymethyldihydropteridine diphosphokinase, EC 2.7.6.3
   2-Amino-4-hydroxy-6-hydroxymethyl-7,8-dihydropteridine + ATP → 2-Amino-4-hydroxy-6-hydroxymethyl-7,8-dihydropteridine diphosphate + AMP + proton  (cytoplasm)
   Genes: BN3910_RS02135

16. dihydropteroate synthase, EC 2.5.1.15
   2-Amino-4-hydroxy-6-hydroxymethyl-7,8-dihydropteridine diphosphate + 4-Aminobenzoate → Dihydropteroate + Diphosphate  (cytoplasm)
   Genes: BN3910_RS02130 or BN3910_RS02135

17. methylenetetrahydrofolate reductase NADPH2, EC 1.5.1.20
   5-Methyltetrahydrofolate + Nicotinamide adenine dinucleotide phosphate ⇌ 2 proton + 5,10-Methylenetetrahydrofolate + Nicotinamide adenine dinucleotide phosphate - reduced  (cytoplasm)

18. GTP 7, 8-8, 9-Dihydrolase, EC 3.5.4.16
   GTP + Water → Formamidopyrimidine nucleoside triphosphate  (cytoplasm)
   Genes: BN3910_RS02145

19. Formamidopyrimidine Nucleoside Triphosphate 7, 8-8, 9-Dihydrolase, EC 3.5.4.16
   Formamidopyrimidine nucleoside triphosphate + Water → 2,5-Diaminopyrimidine nucleoside triphosphate + Formate + proton  (cytoplasm)
   Genes: BN3910_RS02145

20. GTP 7, 8-8, 9-Dihydrolase, EC 3.5.4.16
   2,5-Diaminopyrimidine nucleoside triphosphate → 2,5-Diamino-6-(5-triphosphoryl-3,4-trihydroxy-2-oxopentyl)- amino-4-oxopyrimidine  (cytoplasm)
   Genes: BN3910_RS02145

21. 2-Amino-4-Hydroxy-6- (Erythro-1, 2, 3-Trihydroxypropyl) Dihydropteridine Triphosphate 7, 8-8, 9-Dihydrolase, EC 3.5.4.16
   7,8-dihydroneopterin 3-triphosphate(4-) + Water → 2,5-Diamino-6-(5-triphosphoryl-3,4-trihydroxy-2-oxopentyl)- amino-4-oxopyrimidine  (cytoplasm)
   Genes: BN3910_RS02145 or BN3910_RS03315

Genes: BN3910_RS02140, BN3910_RS00515, BN3910_RS03295, BN3910_RS02125, BN3910_RS02130, BN3910_RS02135, BN3910_RS06660, BN3910_RS03135, BN3910_RS06665, BN3910_RS06670, BN3910_RS03420, BN3910_RS07600, BN3910_RS02145, BN3910_RS03315